One subsystem of EMBL GEMs Roseiflexus castenholzii DSM 13941, a genome-scale metabolic model of Roseiflexus castenholzii DSM 13941: 8 reactions and 14 genes.
The model file names no subsystems; reactions are grouped by the subsystem or pathway that their identifiers have in BiGG, VMH, KEGG or MetaCyc, so a group may be only a fragment of its pathway.

reaction | equation | compartment | EC | gene rule | PMID
Alanine racemase | L-Alanine <=> D-Alanine | cytosol | 5.1.1.1 | WP_012120413.1 | -
L-alanine transaminase | 2-Oxoglutarate + L-Alanine <=> L-Glutamate + Pyruvate | cytosol | 2.6.1.2 | WP_012120088.1 or WP_012121885.1 or WP_012122191.1 | -
Aspartate transaminase | 2-Oxoglutarate + L-Aspartate <=> L-Glutamate + Oxaloacetate | cytosol | 2.6.1.1 | WP_012119736.1 or WP_012121885.1 | -
Aspartate semialdehyde dehydrogenase  irreversible | 4-Phospho-L-aspartate + H+ + NADPH => L-Aspartate 4-semialdehyde + NADP+ + Phosphate | cytosol | 1.2.1.11 | WP_012121666.1 | -
L-asparaginase | L-Asparagine + H2O => L-Aspartate + Ammonium | cytosol | 3.5.1.38 | WP_011997879.1 or WP_012119824.1 | -
Asparagine synthase (glutamine-hydrolysing) | L-Aspartate + ATP + L-Glutamine + H2O => AMP + L-Asparagine + L-Glutamate + H+ + Diphosphate | cytosol | 6.3.5.4 | WP_011998022.1 or WP_012119340.1 or WP_012120843.1 or WP_012121500.1 | -
L-aspartate oxidase | L-Aspartate + H2O + O2 => Hydrogen peroxide + Ammonium + Oxaloacetate | cytosol | 1.4.3.2 | WP_012119541.1 | -
L-aspartase | L-Aspartate => Fumarate + Ammonium | cytosol | 4.3.1.1 | WP_012119469.1 | -

Subsystem: Alanine and Aspartate Metabolism